Osmoregulated periplasmic glucan (OPG) biosynthesis in Erwinia billingiae Eb661

Class: Glycan metabolism. Proteins placed by automatic annotation (unreviewed entries).

Other members. Genes: mdoC (EbC_16070, D8MQN1), opgG (EbC_16080, D8MQN2), mdoH (EbC_16090, D8MQN3), mdoD (EbC_30570, D8MUT1)
